Organism: Marinomonas posidonica IVIA-Po-181. Proteins placed by automatic annotation (unreviewed entries).

Sub-pathway: prephenate from chorismate
Step 1 of 1: chorismate mutase (EC 5.4.99.5); prephenate dehydratase (EC 4.2.1.51). Genes: Mar181_1212 (F6CVE9)
  chorismate = prephenate [RHEA:13897]
  prephenate + H(+) = 3-phenylpyruvate + CO2 + H2O [RHEA:21648]

Pathway: prephenate biosynthesis (metabolic intermediate biosynthesis) in Marinomonas posidonica IVIA-Po-181.
